tRNA modification in Peteryoungia desertarenae ADMK78

Genome GCF_005860795.2 (Alphaproteobacteria); 36 of 67 orthologous groups present.

- DusA, tRNA-dihydrouridine synthase (COG0042; EC 1.3.1.91): FE840_RS13160 (WP_246318772.1, 306 aa), FE840_RS13910 (WP_138286095.1, 353 aa)
  (1) 5,6-dihydrouridine(20) in tRNA + NADP(+) = uridine(20) in tRNA + NADPH + H(+). (2) 5,6-dihydrouridine(20) in tRNA + NAD(+) = uridine(20) in tRNA + NADH + H(+)
- MiaA, tRNA A37 N6-isopentenylltransferase MiaA (COG0324; EC 2.5.1.75): FE840_RS15275 (WP_171033667.1, 306 aa)
  adenosine(37) in tRNA + dimethylallyl diphosphate = N(6)-dimethylallyladenosine(37) in tRNA + diphosphate
- MiaB, tRNA A37 methylthiotransferase MiaB (COG0621; EC 2.8.4.3): FE840_RS04215 (WP_138286954.1, 429 aa), FE840_RS06450 (WP_138285658.1, 464 aa)
  N(6)-dimethylallyladenosine(37) in tRNA + (sulfur carrier)-SH + AH2 + 2 S-adenosyl-L-methionine = 2-methylsulfanyl-N(6)-dimethylallyladenosine(37) in tRNA + (sulfur carrier)-H + 5'-deoxyadenosine + L-methionine + A + S-adenosyl-L-homocysteine + 2 H(+)
- TsaB, tRNA A37 threonylcarbamoyladenosine modification protein TsaB (COG1214): FE840_RS06430 (WP_138285662.1, 216 aa)
- TsaC, tRNA A37 threonylcarbamoyladenosine synthetase subunit TsaC/SUA5/YrdC (COG0009; EC 2.7.7.87): FE840_RS08595 (WP_138285962.1, 331 aa)
  L-threonine + hydrogencarbonate + ATP = L-threonylcarbamoyladenylate + diphosphate + H2O
- TsaD, tRNA A37 threonylcarbamoyltransferase TsaD (COG0533; EC 2.3.1.234): FE840_RS03395 (WP_138287188.1, 364 aa)
  L-threonylcarbamoyladenylate + adenosine(37) in tRNA = N(6)-L-threonylcarbamoyladenosine(37) in tRNA + AMP + H(+)
- TsaE, tRNA A37 threonylcarbamoyladenosine biosynthesis protein TsaE (COG0802): FE840_RS04585 (WP_138286828.1, 508 aa)
- TrmB, tRNA G46 N7-methylase TrmB (COG0220; EC 2.1.1.33): FE840_RS06485 (WP_138285652.1, 233 aa)
  guanosine(46) in tRNA + S-adenosyl-L-methionine = N(7)-methylguanosine(46) in tRNA + S-adenosyl-L-homocysteine
- TrmD, tRNA G37 N-methylase TrmD (COG0336; EC 2.1.1.228): FE840_RS04155 (WP_138286980.1, 234 aa)
  guanosine(37) in tRNA + S-adenosyl-L-methionine = N(1)-methylguanosine(37) in tRNA + S-adenosyl-L-homocysteine + H(+)
- MnmA, tRNA U34 2-thiouridine synthase MnmA/TrmU, contains the PP-loop ATPase domain (COG0482; EC 2.8.1.13): FE840_RS17210 (WP_138287848.1, 398 aa)
  S-sulfanyl-L-cysteinyl-[protein] + uridine(34) in tRNA + AH2 + ATP = 2-thiouridine(34) in tRNA + L-cysteinyl-[protein] + A + AMP + diphosphate + H(+)
- MnmC, tRNA U34 5-methylaminomethyl-2-thiouridine-forming methyltransferase MnmC (COG4121; EC 2.1.1.61): FE840_RS01310 (WP_138288911.1, 240 aa)
  5-aminomethyl-2-thiouridine(34) in tRNA + S-adenosyl-L-methionine = 5-methylaminomethyl-2-thiouridine(34) in tRNA + S-adenosyl-L-homocysteine + H(+)
- MnmE, tRNA U34 5-carboxymethylaminomethyl modifying GTPase MnmE/TrmE (COG0486): FE840_RS04440 (WP_138286877.1, 442 aa)
- MnmG, tRNA U34 5-carboxymethylaminomethyl modifying enzyme MnmG/GidA (COG0445): FE840_RS04435 (WP_138286879.1, 622 aa)
- PcnB, tRNA nucleotidyltransferase/poly(A) polymerase (COG0617; EC 2.7.7.72): FE840_RS16360 (WP_138286633.1, 419 aa)
  a tRNA precursor + 2 CTP + ATP = a tRNA with a 3' CCA end + 3 diphosphate
- QueA, S-adenosylmethionine:tRNA-ribosyltransferase-isomerase (queuine synthetase) (COG0809; EC 2.4.99.17): FE840_RS13485 (WP_138289738.1, 364 aa)
  7-aminomethyl-7-carbaguanosine(34) in tRNA + S-adenosyl-L-methionine = epoxyqueuosine(34) in tRNA + adenine + L-methionine + 2 H(+)
- QueD, 6-pyruvoyl-tetrahydropterin synthase (COG0720; EC 4.1.2.50): FE840_RS18610 (WP_138289332.1, 132 aa)
  7,8-dihydroneopterin 3'-triphosphate + H2O = 6-carboxy-5,6,7,8-tetrahydropterin + triphosphate + acetaldehyde + 2 H(+)
- QueFC, NADPH-dependent 7-cyano-7-deazaguanine reductase QueF, C-terminal domain (COG0780; EC 1.7.1.13): FE840_RS16600 (WP_138287731.1, 154 aa)
  7-aminomethyl-7-carbaguanine + 2 NADP(+) = 7-cyano-7-carbaguanine + 2 NADPH + 3 H(+)
- QueG, Epoxyqueuosine reductase QueG (queuosine biosynthesis) (COG1600; EC 1.17.99.6): FE840_RS05755 (WP_138285782.1, 1072 aa), FE840_RS06115 (WP_138285721.1, 389 aa), FE840_RS13680 (WP_138286052.1, 229 aa)
  epoxyqueuosine(34) in tRNA + AH2 = queuosine(34) in tRNA + A + H2O
- SpoU, tRNA G18 (ribose-2'-O)-methylase SpoU (COG0566; EC 2.1.1.34): FE840_RS06365 (WP_138285675.1, 287 aa), FE840_RS11940 (WP_138289618.1, 294 aa), FE840_RS17060 (WP_138287817.1, 283 aa)
  guanosine(18) in tRNA + S-adenosyl-L-methionine = 2'-O-methylguanosine(18) in tRNA + S-adenosyl-L-homocysteine + H(+)
- TadA, tRNA(Arg) A34 adenosine deaminase TadA (COG0590; EC 3.5.4.33): FE840_RS08195 (WP_138285343.1, 151 aa), FE840_RS13225 (WP_138288668.1, 195 aa)
  adenosine(34) in tRNA + H2O + H(+) = inosine(34) in tRNA + NH4(+)
- RluF, tRNA(Tyr)-35 pseudouridylate synthase RluF (COG1187): FE840_RS08200 (WP_138285342.1, 593 aa)
- Tgt, Queuine/archaeosine tRNA-ribosyltransferase (COG0343; EC 2.4.2.29): FE840_RS13490 (WP_138289740.1, 376 aa)
  7-aminomethyl-7-carbaguanine + guanosine(34) in tRNA = 7-aminomethyl-7-carbaguanosine(34) in tRNA + guanine
- TilS, tRNA(Ile)-lysidine synthase TilS/MesJ or tRNA-C32 2-thiocytidine synthase TtcA (COG0037; EC 6.3.4.19;EC 2.8.1.-): FE840_RS14670 (WP_138286719.1, 296 aa), FE840_RS17355 (WP_138287875.1, 433 aa)
  cytidine(34) in tRNA(Ile2) + L-lysine + ATP = lysidine(34) in tRNA(Ile2) + AMP + diphosphate + H(+)
- Trm4, tRNA-C34 or C48 C5-methylase Trm4/Trm9 (COG0144; EC:2.1.1.229;EC 2.1.1.-): FE840_RS04365 (WP_138286901.1, 464 aa), FE840_RS06100 (WP_138285724.1, 430 aa)
  5-(carboxymethyl)uridine(34) in tRNA + S-adenosyl-L-methionine = 5-(2-methoxy-2-oxoethyl)uridine(34) in tRNA + S-adenosyl-L-homocysteine
- Trm7, tRNA-C32/G34 (ribose-2'-O)-methylase Trm7 (COG0293; EC 2.1.1.205): FE840_RS07895 (WP_138285398.1, 255 aa)
  cytidine(32)/guanosine(34) in tRNA + 2 S-adenosyl-L-methionine = 2'-O-methylcytidine(32)/2'-O-methylguanosine(34) in tRNA + 2 S-adenosyl-L-homocysteine + 2 H(+)
- TrmA, tRNA/tmRNA/rRNA uracil-C5-methylase, TrmA/RlmC/RlmD family (COG2265; EC 2.1.1.35;EC 2.1.1.189;EC 2.1.1.190): FE840_RS08660 (WP_138285262.1, 416 aa)
  uridine(54) in tRNA + S-adenosyl-L-methionine = 5-methyluridine(54) in tRNA + S-adenosyl-L-homocysteine + H(+); uridine(747) in 23S rRNA + S-adenosyl-L-methionine = 5-methyluridine(747) in 23S rRNA + S-adenosyl-L-homocysteine + H(+); uridine(1939) in 23S rRNA + S-adenosyl-L-methionine = 5-methyluridine(1939) in 23S rRNA + S-adenosyl-L-homocysteine + H(+)
- TrmFO, Folate-dependent tRNA-U54 methylase TrmFO/GidA (COG1206; EC 2.1.1.74): FE840_RS12575 (WP_138288937.1, 471 aa)
  (1) uridine(54) in tRNA + (6R)-5,10-methylene-5,6,7,8-tetrahydrofolate + NADH + H(+) = 5-methyluridine(54) in tRNA + (6S)-5,6,7,8-tetrahydrofolate + NAD(+). (2) uridine(54) in tRNA + (6R)-5,10-methylene-5,6,7,8-tetrahydrofolate + NADPH + H(+) = 5-methyluridine(54) in tRNA + (6S)-5,6,7,8-tetrahydrofolate + NADP(+)
- TrmJ, tRNA-C32,U32 (ribose-2'-O)-methylase TrmJ or a related methyltransferase (COG0565; EC 2.1.1.200): FE840_RS14715 (WP_138286243.1, 279 aa)
  (1) cytidine(32) in tRNA + S-adenosyl-L-methionine = 2'-O-methylcytidine(32) in tRNA + S-adenosyl-L-homocysteine + H(+). (2) uridine(32) in tRNA + S-adenosyl-L-methionine = 2'-O-methyluridine(32) in tRNA + S-adenosyl-L-homocysteine + H(+)
- Dcm, tRNA-C38 C5-methylase DNMT2/TRDMT1 (COG0270; EC 2.1.1.204): FE840_RS00650 (WP_138288005.1, 506 aa), FE840_RS09765 (WP_138288274.1, 373 aa)
  cytidine(38) in tRNA + S-adenosyl-L-methionine = 5-methylcytidine(38) in tRNA + S-adenosyl-L-homocysteine + H(+)
- CmoB, tRNA-U34 carboxymethyltransferase CmoB (COG0500; EC 2.5.1.-): FE840_RS02315 (WP_210271778.1, 333 aa)
- CmoM, tRNA-U34 5-carboxymethoxyuridine methylase CmoM (COG2227; EC:2.1.1.-): FE840_RS02415 (WP_138288579.1, 239 aa), FE840_RS02675 (WP_138287371.1, 250 aa), FE840_RS04940 (WP_138285924.1, 244 aa), FE840_RS19220 (WP_138289251.1, 407 aa)
- TapT, tRNA-U47 aminocarboxypropyltransferase TapT (COG1187; EC:2.5.1.25): FE840_RS08200 (WP_138285342.1, 593 aa)
  a uridine in tRNA + S-adenosyl-L-methionine = a 3-[(3S)-3-amino-3-carboxypropyl]uridine in tRNA + S-methyl-5'-thioadenosine + H(+)
- TrmL, tRNA(Leu) C34 or U34 (ribose-2'-O)-methylase TrmL, contains SPOUT domain (COG0219; EC 2.1.1.207): FE840_RS16320 (WP_138286619.1, 154 aa)
  (1) cytidine(34) in tRNA + S-adenosyl-L-methionine = 2'-O-methylcytidine(34) in tRNA + S-adenosyl-L-homocysteine + H(+). (2) 5-carboxymethylaminomethyluridine(34) in tRNA(Leu) + S-adenosyl-L-methionine = 5-carboxymethylaminomethyl-2'-O-methyluridine(34) in tRNA(Leu) + S-adenosyl-L-homocysteine + H(+)
- TrmN6, tRNA1(Val) A37 N6-methylase TrmN6 (COG4123; EC 2.1.1.223): FE840_RS08370 (WP_138285313.1, 266 aa)
  adenosine(37) in tRNA1(Val) + S-adenosyl-L-methionine = N(6)-methyladenosine(37) in tRNA1(Val) + S-adenosyl-L-homocysteine + H(+)
- TruA, tRNA-U38,U39,U40 pseudouridine synthase TruA (COG0101; EC 5.4.99.12): FE840_RS06540 (WP_138285641.1, 251 aa)
  uridine(38/39/40) in tRNA = pseudouridine(38/39/40) in tRNA
- TruB, tRNA-U55 pseudouridine synthase TruB (COG0130; EC 5.4.99.25): FE840_RS05275 (WP_138285864.1, 309 aa)
  uridine(55) in tRNA = pseudouridine(55) in tRNA
Not found in this genome: MiaE (COG4445), TcdA (COG1179), Bud32 (COG3642), Pcc1 (COG2892), Trm11 (COG1041), QueC (COG0603), QueE (COG0602), CCA1 (COG1746), Cgi121 (COG1617), Gcd14 (COG2519), Pus10 (COG1258), SEN2 (COG1676), SelU (COG2603), Tan1 (COG1818), Thg1 (COG4021), TiaS (COG1571), TmcA (COG1444), TmcAL (COG1323), Trl1 (COG5324), Trm5 (COG2520), TrmK (COG2384), TrmO (COG1720), TrmR (COG4122), TrmY (COG1901), Trm1 (COG1867), Trm10 (COG2419), Trm14 (COG0116), TruD (COG0585), Tyw1 (COG0731), Tyw3 (COG1590),  (COG2117)
